Organism: Arabidopsis thaliana
Source: MapMan bin assignment (PLAZA 5.0)

Genes assigned to this bin (4):
ABI1, HAB1, ABI2, HAB2

MapMan bin: Phytohormone action > abscisic acid > perception and signalling > receptor activities > cytoplasm-localized receptor complex > regulatory phosphatase component
Identifier: 11.1.2.1.1.2
Parent bin: Phytohormone action > abscisic acid > perception and signalling > receptor activities > cytoplasm-localized receptor complex
